One subsystem of EMBL GEMs Skermanella aerolata KACC 11604 5416T 32, a genome-scale metabolic model of Skermanella aerolata KACC 11604 5416T 32: 56 reactions and 37 genes.
The model file names no subsystems; reactions are grouped by the subsystem or pathway that their identifiers have in BiGG, VMH, KEGG or MetaCyc, so a group may be only a fragment of its pathway.

1. Acyl-CoA dehydrogenase (butanoyl-CoA), EC 1.3.99.3
   Butanoyl-CoA + Flavin adenine dinucleotide oxidized <=> Crotonoyl-CoA + Flavin adenine dinucleotide reduced  (cytosol)
   Genes: WP_044426943.1 or WP_044430141.1 or WP_044434338.1 or WP_044434613.1 or WP_044437294.1 or WP_084720797.1

2. 3-hydroxyacyl-CoA dehydratase (3-hydroxybutanoyl-CoA), EC 4.2.1.55
   (S)-3-Hydroxybutanoyl-CoA <=> Crotonoyl-CoA + H2O  (cytosol)
   Genes: WP_044425716.1 or WP_044426493.1 or WP_044431491.1 or WP_044433372.1 or WP_044436278.1 or WP_044437590.1 or WP_084721180.1

3. Acyl-CoA dehydrogenase (hexanoyl-CoA), EC 1.3.99.3
   Flavin adenine dinucleotide oxidized + Hexanoyl-CoA (n-C6:0CoA) <=> Flavin adenine dinucleotide reduced + Trans-Hex-2-enoyl-CoA  (cytosol)
   Genes: WP_044426943.1 or WP_044430141.1 or WP_044434338.1 or WP_044434613.1 or WP_044437294.1 or WP_084720797.1

4. 3-hydroxyacyl-CoA dehydratase (3-hydroxyhexanoyl-CoA), EC 4.2.1.74
   (S)-3-Hydroxyhexanoyl-CoA <=> H2O + Trans-Hex-2-enoyl-CoA  (cytosol)
   Genes: WP_044425716.1 or WP_044426493.1 or WP_044431491.1 or WP_044433372.1 or WP_044436278.1 or WP_044437590.1 or WP_084721180.1

5. Acyl-CoA dehydrogenase (octanoyl-CoA), EC 1.3.99.3
   Flavin adenine dinucleotide oxidized + Octanoyl-CoA (n-C8:0CoA) <=> Flavin adenine dinucleotide reduced + Trans-Oct-2-enoyl-CoA  (cytosol)
   Genes: WP_044426943.1 or WP_044434338.1 or WP_044434613.1 or WP_044437294.1 or WP_084720797.1

6. 3-hydroxyacyl-CoA dehydratase (3-hydroxyoctanoyl-CoA), EC 4.2.1.74
   (S)-3-Hydroxyoctanoyl-CoA <=> H2O + Trans-Oct-2-enoyl-CoA  (cytosol)
   Genes: WP_044425716.1 or WP_044426493.1 or WP_044431491.1 or WP_044433372.1 or WP_044436278.1 or WP_044437590.1 or WP_084721180.1

7. Acyl-CoA dehydrogenase (dodecanoyl-CoA), EC 1.3.99.3
   Dodecanoyl-CoA (n-C12:0CoA) + Flavin adenine dinucleotide oxidized => Trans-Dodec-2-enoyl-CoA + Flavin adenine dinucleotide reduced  (cytosol)
   Genes: WP_044426943.1 or WP_044434338.1 or WP_044434613.1 or WP_044437294.1 or WP_084720797.1

8. 3-hydroxyacyl-CoA dehydratase (3-hydroxydodecanoyl-CoA), EC 4.2.1.74
   (S)-3-Hydroxydodecanoyl-CoA <=> Trans-Dodec-2-enoyl-CoA + H2O  (cytosol)
   Genes: WP_044425716.1 or WP_044426493.1 or WP_044431491.1 or WP_044433372.1 or WP_044436278.1 or WP_044437590.1 or WP_084721180.1

9. Acyl-CoA dehydrogenase (tetradecanoyl-CoA), EC 1.3.99.3
   Flavin adenine dinucleotide oxidized + Tetradecanoyl-CoA (n-C14:0CoA) <=> Flavin adenine dinucleotide reduced + Trans-Tetradec-2-enoyl-CoA  (cytosol)
   Genes: WP_044426943.1 or WP_044434338.1 or WP_044434613.1 or WP_044437294.1 or WP_084720797.1

10. 3-cis-2-trans-enoyl-CoA isomerase, EC 5.3.3.8
   Tetradecenoyl-CoA (n-C14:1CoA) <=> Trans-Tetradec-2-enoyl-CoA  (cytosol)
   Genes: WP_044425716.1 or WP_044426493.1 or WP_044431491.1 or WP_044436278.1 or WP_044437590.1 or WP_063772186.1 or WP_084721180.1

11. 3-hydroxyacyl-CoA dehydratase (3-hydroxytetradecanoyl-CoA), EC 4.2.1.74
   (S)-3-Hydroxytetradecanoyl-CoA <=> H2O + Trans-Tetradec-2-enoyl-CoA  (cytosol)
   Genes: WP_044425716.1 or WP_044426493.1 or WP_044431491.1 or WP_044433372.1 or WP_044436278.1 or WP_044437590.1 or WP_084721180.1

12. Acyl-CoA dehydrogenase (octadecanoyl-CoA)
   Flavin adenine dinucleotide oxidized + Stearoyl-CoA (n-C18:0CoA) <=> Flavin adenine dinucleotide reduced + Trans-Octadec-2-enoyl-CoA  (cytosol)
   Genes: WP_044426943.1 or WP_044434338.1 or WP_044434613.1 or WP_044437294.1 or WP_084720797.1

13. 3-cis-2-trans-enoyl-CoA isomerase, EC 5.3.3.8
   Octadecenoyl-CoA (n-C18:1CoA) <=> Trans-Octadec-2-enoyl-CoA  (cytosol)
   Genes: WP_044425716.1 or WP_044426493.1 or WP_044431491.1 or WP_044436278.1 or WP_044437590.1 or WP_063772186.1 or WP_084721180.1

14. 3-hydroxyacyl-CoA dehydratase (3-hydroxyoctadecanoyl-CoA), EC 4.2.1.134
   (S)-3-Hydroxyoctadecanoyl-CoA <=> H2O + Trans-Octadec-2-enoyl-CoA  (cytosol)
   Genes: WP_044425716.1 or WP_044426493.1 or WP_044431491.1 or WP_044436278.1 or WP_044437590.1 or WP_084721180.1

15. 3-cis-2-trans-enoyl-CoA isomerase, EC 5.3.3.8
   Hexadecenoyl-CoA (n-C16:1CoA) <=> Trans-Hexadec-2-enoyl-CoA  (cytosol)
   Genes: WP_044425716.1 or WP_044426493.1 or WP_044431491.1 or WP_044436278.1 or WP_044437590.1 or WP_063772186.1 or WP_084721180.1

16. Acyl-CoA dehydrogenase (hexadecanoyl-CoA), EC 1.3.99.3
   Flavin adenine dinucleotide oxidized + Palmitoyl-CoA (n-C16:0CoA) <=> Flavin adenine dinucleotide reduced + Trans-Hexadec-2-enoyl-CoA  (cytosol)
   Genes: WP_044426943.1 or WP_044434338.1 or WP_044434613.1 or WP_044437294.1 or WP_084720797.1

17. 3-hydroxyacyl-CoA dehydratase (3-hydroxyhexadecanoyl-CoA), EC 4.2.1.74
   (S)-3-Hydroxyhexadecanoyl-CoA <=> H2O + Trans-Hexadec-2-enoyl-CoA  (cytosol)
   Genes: WP_044425716.1 or WP_044426493.1 or WP_044431491.1 or WP_044433372.1 or WP_044436278.1 or WP_044437590.1 or WP_084721180.1

18. Acetyl-CoA C-acetyltransferase, EC 2.3.1.9
   2 Acetyl-CoA <=> Acetoacetyl-CoA + Coenzyme A  (cytosol)
   Genes: WP_044434609.1 or WP_044434925.1 or WP_044435025.1 or WP_044437289.1

19. 3-hydroxyacyl-CoA dehydrogenase (acetoacetyl-CoA), EC 1.1.1.35
   Acetoacetyl-CoA + H+ + Nicotinamide adenine dinucleotide - reduced <=> (S)-3-Hydroxybutanoyl-CoA + Nicotinamide adenine dinucleotide  (cytosol)
   Genes: WP_044427460.1 or WP_044435051.1

20. 3-hydroxyacyl-CoA dehydrogenase (acetoacetyl-CoA), EC 1.1.1.35
   (S)-3-Hydroxybutanoyl-CoA + Nicotinamide adenine dinucleotide => Acetoacetyl-CoA + H+ + Nicotinamide adenine dinucleotide - reduced  (cytosol)
   Genes: WP_044428721.1 or WP_063772186.1

21. 3-ketoacyl-CoA thiolase, EC 2.3.1.9
   Acetoacetyl-CoA + Coenzyme A => 2 Acetyl-CoA  (cytosol)
   Genes: WP_044430057.1 or WP_044434609.1

22. Acetyl-CoA C-acyltransferase (butanoyl-CoA) (r), EC 2.3.1.9
   Acetyl-CoA + Butanoyl-CoA <=> 3-Oxohexanoyl-CoA + Coenzyme A  (cytosol)
   Genes: WP_044434609.1

23. 3-hydroxyacyl-CoA dehydrogenase (3-oxohexanoyl-CoA), EC 1.1.1.35
   3-Oxohexanoyl-CoA + H+ + Nicotinamide adenine dinucleotide - reduced <=> (S)-3-Hydroxyhexanoyl-CoA + Nicotinamide adenine dinucleotide  (cytosol)
   Genes: WP_044427460.1 or WP_044434611.1 or WP_044435051.1

24. 3-hydroxyacyl-CoA dehydrogenase (3-oxohexanoyl-CoA), EC 1.1.1.35
   (S)-3-Hydroxyhexanoyl-CoA + Nicotinamide adenine dinucleotide => 3-Oxohexanoyl-CoA + H+ + Nicotinamide adenine dinucleotide - reduced  (cytosol)
   Genes: WP_044428721.1 or WP_063772186.1

25. Acetyl-CoA C-acyltransferase (hexanoyl-CoA) (r), EC 2.3.1.9
   Acetyl-CoA + Hexanoyl-CoA (n-C6:0CoA) <=> 3-Oxooctanoyl-CoA + Coenzyme A  (cytosol)
   Genes: WP_044434609.1

26. 3-hydroxyacyl-CoA dehydrogenase (3-oxooctanoyl-CoA), EC 1.1.1.35
   3-Oxooctanoyl-CoA + H+ + Nicotinamide adenine dinucleotide - reduced <=> (S)-3-Hydroxyoctanoyl-CoA + Nicotinamide adenine dinucleotide  (cytosol)
   Genes: WP_044427460.1 or WP_044434611.1 or WP_044435051.1

27. 3-hydroxyacyl-CoA dehydrogenase (3-oxooctanoyl-CoA), EC 1.1.1.35
   (S)-3-Hydroxyoctanoyl-CoA + Nicotinamide adenine dinucleotide => 3-Oxooctanoyl-CoA + H+ + Nicotinamide adenine dinucleotide - reduced  (cytosol)
   Genes: WP_044428721.1 or WP_063772186.1

28. Acetyl-CoA C-acyltransferase (octanoyl-CoA) (r), EC 2.3.1.9
   Acetyl-CoA + Octanoyl-CoA (n-C8:0CoA) <=> 3-Oxodecanoyl-CoA + Coenzyme A  (cytosol)
   Genes: WP_044434609.1

29. 3-hydroxyacyl-CoA dehydrogenase (3-oxodecanoyl-CoA), EC 1.1.1.35
   3-Oxodecanoyl-CoA + H+ + Nicotinamide adenine dinucleotide - reduced <=> (S)-3-Hydroxydecanoyl-CoA + Nicotinamide adenine dinucleotide  (cytosol)
   Genes: WP_044427460.1 or WP_044434611.1 or WP_044435051.1

30. 3-hydroxyacyl-CoA dehydratase (3-hydroxydecanoyl-CoA), EC 4.2.1.74
   (S)-3-Hydroxydecanoyl-CoA <=> Trans-Dec-2-enoyl-CoA + H2O  (cytosol)
   Genes: WP_044425716.1 or WP_044426493.1 or WP_044431491.1 or WP_044433372.1 or WP_044436278.1 or WP_044437590.1 or WP_084721180.1

31. Acyl-CoA dehydrogenase (decanoyl-CoA), EC 1.3.99.3
   Decanoyl-CoA (n-C10:0CoA) + Flavin adenine dinucleotide oxidized <=> Trans-Dec-2-enoyl-CoA + Flavin adenine dinucleotide reduced  (cytosol)
   Genes: WP_044426943.1 or WP_044434338.1 or WP_044434613.1 or WP_044437294.1 or WP_084720797.1

32. 3-hydroxyacyl-CoA dehydrogenase (3-oxodecanoyl-CoA), EC 1.1.1.35
   (S)-3-Hydroxydecanoyl-CoA + Nicotinamide adenine dinucleotide => 3-Oxodecanoyl-CoA + H+ + Nicotinamide adenine dinucleotide - reduced  (cytosol)
   Genes: WP_044428721.1 or WP_063772186.1

33. Acetyl-CoA C-acyltransferase (dodecanoyl-CoA) (r), EC 2.3.1.9
   Acetyl-CoA + Dodecanoyl-CoA (n-C12:0CoA) <=> 3-Oxotetradecanoyl-CoA + Coenzyme A  (cytosol)
   Genes: WP_044434609.1

34. 3-hydroxyacyl-CoA dehydrogenase (3-oxotetradecanoyl-CoA), EC 1.1.1.35
   3-Oxotetradecanoyl-CoA + H+ + Nicotinamide adenine dinucleotide - reduced <=> (S)-3-Hydroxytetradecanoyl-CoA + Nicotinamide adenine dinucleotide  (cytosol)
   Genes: WP_044427460.1 or WP_044434611.1 or WP_044435051.1

35. 3-hydroxyacyl-CoA dehydrogenase (3-oxotetradecanoyl-CoA), EC 1.1.1.35
   (S)-3-Hydroxytetradecanoyl-CoA + Nicotinamide adenine dinucleotide => 3-Oxotetradecanoyl-CoA + H+ + Nicotinamide adenine dinucleotide - reduced  (cytosol)
   Genes: WP_044428721.1 or WP_063772186.1

36. Acetyl-CoA C-acyltransferase (tetradecanoyl-CoA) (r), EC 2.3.1.9
   Acetyl-CoA + Tetradecanoyl-CoA (n-C14:0CoA) <=> 3-Oxohexadecanoyl-CoA + Coenzyme A  (cytosol)
   Genes: WP_044434609.1

37. 3-hydroxyacyl-CoA dehydrogenase (3-oxohexadecanoyl-CoA), EC 1.1.1.35
   3-Oxohexadecanoyl-CoA + H+ + Nicotinamide adenine dinucleotide - reduced <=> (S)-3-Hydroxyhexadecanoyl-CoA + Nicotinamide adenine dinucleotide  (cytosol)
   Genes: WP_044427460.1 or WP_044434611.1 or WP_044435051.1

38. 3-hydroxyacyl-CoA dehydrogenase (3-oxohexadecanoyl-CoA), EC 1.1.1.35
   (S)-3-Hydroxyhexadecanoyl-CoA + Nicotinamide adenine dinucleotide => 3-Oxohexadecanoyl-CoA + H+ + Nicotinamide adenine dinucleotide - reduced  (cytosol)
   Genes: WP_044428721.1 or WP_063772186.1

39. Acetyl-CoA acyltransferase (hexadecanoyl-CoA), (r)
   3-Oxooctadecanoyl-CoA + Coenzyme A <=> Acetyl-CoA + Palmitoyl-CoA (n-C16:0CoA)  (cytosol)
   Genes: WP_044434609.1

40. Acetyl-CoA carboxylase, EC 6.4.1.2
   Acetyl-CoA + ATP + Bicarbonate => ADP + H+ + Malonyl-CoA + Phosphate  (cytosol)
   Genes: (WP_044425397.1 and WP_044425398.1 and WP_044429558.1 and WP_044434653.1) or (WP_044425398.1 and WP_044429558.1 and WP_044434653.1 and WP_044437324.1)

41. Malonyl-CoA-ACP transacylase, EC 2.3.1.86
   Acyl carrier protein + Malonyl-CoA <=> Coenzyme A + Malonyl-[acyl-carrier protein]  (cytosol)
   Genes: WP_044425741.1 or (WP_044425741.1 and WP_044425744.1)

42. Fatty acid biosynthesis (n-C12:0)
   Acetoacetyl-ACP + 14 H+ + 4 Malonyl-[acyl-carrier protein] + 10 Nicotinamide adenine dinucleotide phosphate - reduced => 4 Acyl carrier protein + 4 CO2 + Dodecanoyl-ACP (n-C12:0ACP) + 5 H2O + 10 Nicotinamide adenine dinucleotide phosphate  (cytosol)
   Genes: WP_044425742.1 and WP_044425745.1 and WP_044426180.1 and WP_044432927.1

43. Acetyl-CoA ACP transacylase, EC 2.3.1.86
   Acyl carrier protein + Acetyl-CoA <=> Acetyl-ACP + Coenzyme A  (cytosol)
   Genes: WP_044425745.1 or WP_044431498.1 or WP_044434159.1 or (WP_044425744.1 and WP_044431498.1)

44. Beta-ketoacyl-ACP synthase, EC 2.3.1.86
   Acetyl-ACP + H+ + Malonyl-[acyl-carrier protein] => Acyl carrier protein + Acetoacetyl-ACP + CO2  (cytosol)
   Genes: WP_044425745.1 or WP_044431498.1 or WP_044434159.1

45. Fatty acid biosynthesis (n-C14:0)
   Acetoacetyl-ACP + 17 H+ + 5 Malonyl-[acyl-carrier protein] + 12 Nicotinamide adenine dinucleotide phosphate - reduced => 5 Acyl carrier protein + 5 CO2 + 6 H2O + Myristoyl-ACP (n-C14:0ACP) + 12 Nicotinamide adenine dinucleotide phosphate  (cytosol)
   Genes: WP_044425742.1 and WP_044425745.1 and WP_044426180.1 and WP_044432927.1

46. Fatty acid biosynthesis (n-C16:0)
   Acetoacetyl-ACP + 20 H+ + 6 Malonyl-[acyl-carrier protein] + 14 Nicotinamide adenine dinucleotide phosphate - reduced => 6 Acyl carrier protein + 6 CO2 + 7 H2O + 14 Nicotinamide adenine dinucleotide phosphate + Palmitoyl-ACP (n-C16:0ACP)  (cytosol)
   Genes: WP_044425742.1 and WP_044425745.1 and WP_044426180.1 and WP_044432927.1

47. 3-hydroxy-myristoyl-ACP synthesis
   Dodecanoyl-ACP (n-C12:0ACP) + 2 H+ + Malonyl-[acyl-carrier protein] + Nicotinamide adenine dinucleotide phosphate - reduced => (R)-3-Hydroxytetradecanoyl-[acyl-carrier protein] + Acyl carrier protein + CO2 + Nicotinamide adenine dinucleotide phosphate  (cytosol)
   Genes: WP_044425742.1 and WP_044425745.1

48. Beta-ketoacyl-ACP synthase (2), EC 2.3.1.180
   Acetyl-CoA + H+ + Malonyl-[acyl-carrier protein] => Acetoacetyl-ACP + CO2 + Coenzyme A  (cytosol)
   Genes: WP_044425745.1 or WP_044431498.1 or WP_044434159.1

49. Malonyl-ACP decarboxylase, EC 4.1.1.87
   H+ + Malonyl-[acyl-carrier protein] => Acetyl-ACP + CO2  (cytosol)
   Genes: WP_044425745.1 or WP_044431498.1 or WP_044434159.1

50. Acetyl-CoA C-acyltransferase (decanoyl-CoA) (r), EC 2.3.1.9
   3-Oxododecanoyl-CoA + Coenzyme A => Acetyl-CoA + Decanoyl-CoA (n-C10:0CoA)  (cytosol)
   Genes: WP_044434609.1

51. CDP-Diacylglycerol pyrophostatase (Ecoli)
   H2O + 0.02 CDPdiacylglycerol (E coli) => CMP + 2 H+ + 0.02 Phosphatidate (E.coli)  (cytosol)

52. CDP-Diacylglycerol synthetase (Ecoli)
   CTP + H+ + 0.02 Phosphatidate (E.coli) <=> Diphosphate + 0.02 CDPdiacylglycerol (E coli)  (cytosol)
   Genes: WP_052830829.1

53. 3-hydroxyacyl-CoA dehydrogenase (3-oxododecanoyl-CoA), EC 1.1.1.35
   3-Oxododecanoyl-CoA + H+ + Nicotinamide adenine dinucleotide - reduced <=> (S)-3-Hydroxydodecanoyl-CoA + Nicotinamide adenine dinucleotide  (cytosol)
   Genes: WP_044427460.1 or WP_044434611.1 or WP_044435051.1

54. 3-hydroxyacyl-CoA dehydrogenase (3-oxododecanoyl-CoA), EC 1.1.1.35
   (S)-3-Hydroxydodecanoyl-CoA + Nicotinamide adenine dinucleotide => 3-Oxododecanoyl-CoA + H+ + Nicotinamide adenine dinucleotide - reduced  (cytosol)
   Genes: WP_044428721.1 or WP_063772186.1

55. 3-hydroxyacyl-CoA dehydrogenase (3-oxooctadecanoyl-CoA), peroxisomal, EC 1.1.1.35
   3-Oxooctadecanoyl-CoA + H+ + Nicotinamide adenine dinucleotide - reduced <=> (S)-3-Hydroxyoctadecanoyl-CoA + Nicotinamide adenine dinucleotide  (cytosol)
   Genes: WP_044427460.1 or WP_044435051.1

56. 3-hydroxyacyl-CoA dehydrogenase (3-oxooctadecanoyl-CoA), EC 1.1.1.35
   (S)-3-Hydroxyoctadecanoyl-CoA + Nicotinamide adenine dinucleotide => 3-Oxooctadecanoyl-CoA + H+ + Nicotinamide adenine dinucleotide - reduced  (cytosol)
   Genes: WP_063772186.1

Subsystem: Membrane Lipid Metabolism